Coenzyme F420 biosynthesis in Nostocoides jenkinsii Ben 74

Class: Cofactor biosynthesis. Proteins placed by automatic annotation (unreviewed entries).

Member: phosphoenolpyruvate guanylyltransferase (EC 2.7.7.105). Genes: fbiD (BN13_720022, A0A077MG64)
  phosphoenolpyruvate + GTP + H(+) = enolpyruvoyl-2-diphospho-5'-guanosine + diphosphate [RHEA:30519]
